Organism: Streptococcus oralis subsp. dentisani. Proteins placed by automatic annotation (unreviewed entries).

Sub-pathway: nicotinate D-ribonucleotide from nicotinate
Step 1 of 1: nicotinate phosphoribosyltransferase (EC 6.3.4.21). Genes: CYK16_00390 (A0A2I1UFL5)
  5-phospho-alpha-D-ribose 1-diphosphate + nicotinate + ATP + H2O = nicotinate beta-D-ribonucleotide + ADP + phosphate + diphosphate [RHEA:36163]

Sub-pathway: deamido-NAD(+) from nicotinate D-ribonucleotide
Step 1 of 1: nicotinate-nucleotide adenylyltransferase (EC 2.7.7.18). Genes: nadD (CYK16_01090, A0A2I1UFZ7)
  nicotinate beta-D-ribonucleotide + ATP + H(+) = deamido-NAD(+) + diphosphate [RHEA:22860]

Sub-pathway: NAD(+) from deamido-NAD(+) (ammonia route)
Step 1 of 1: NAD(+) synthase (EC 6.3.1.5). Genes: nadE (CYK16_00385, A0A2I1UFK6)
  deamido-NAD(+) + NH4(+) + ATP = AMP + diphosphate + NAD(+) + H(+) [RHEA:21188]

Pathway: NAD(+) biosynthesis (cofactor biosynthesis) in Streptococcus oralis subsp. dentisani.
